A KEGG organism pathway
Organism: Nocardia sp. CS682 (Prokaryotes > Bacteria > Actinomycetota > Nocardia)
Projected from a reference pathway through KEGG orthologs, so not all of it need apply to this organism.

[Reactions]
* Adipate semialdehyde => Adipate. Adipate semialdehyde + NADP+ + H2O <=> Adipate + NADPH + H+ (R05099, EC 1.2.1.4). Catalysed by NADP-dependent aldehyde dehydrogenase: DMB37_12025.
* 5-Carboxy-2-pentenoyl-CoA => (3S)-3-Hydroxyadipyl-CoA. 5-Carboxy-2-pentenoyl-CoA + H2O <=> (3S)-3-Hydroxyadipyl-CoA (R06942, EC 4.2.1.17). Catalysed by enoyl-CoA hydratase: DMB37_08250, DMB37_11080, DMB37_27015; 3-hydroxyacyl-CoA dehydrogenase / enoyl-CoA hydratase / 3-hydroxybutyryl-CoA epimerase: DMB37_22465.
* (3S)-3-Hydroxyadipyl-CoA => 3-Oxoadipyl-CoA. (3S)-3-Hydroxyadipyl-CoA + NAD+ <=> 3-Oxoadipyl-CoA + NADH + H+ (R06941, EC 1.1.1.35). Catalysed by 3-hydroxyacyl-CoA dehydrogenase / enoyl-CoA hydratase / 3-hydroxybutyryl-CoA epimerase: DMB37_22465.
* Cyclohexane => Cyclohexanol. Cyclohexane + Oxygen + NADH + H+ <=> Cyclohexanol + NAD+ + H2O (R06945, EC 1.14.15.3). Catalysed by alkane 1-monooxygenase: DMB37_06055, DMB37_13785, DMB37_13805.

This pathway is Caprolactam degradation - Nocardia sp. CS682.
KEGG pathway noz00930
Class: Metabolism > Xenobiotics biodegradation and metabolism
